# Coenzyme metabolism > tetrahydrofolate metabolism > tetrahydrofolate (THF) interconversions

Organism: Triticum dicoccoides
Source: MapMan bin assignment (PLAZA 5.0)

Coenzyme metabolism > tetrahydrofolate metabolism > tetrahydrofolate (THF) interconversions > 10-formyl-THF synthetase (2):
TRIDC5AG036900, TRIDC5BG038890

Coenzyme metabolism > tetrahydrofolate metabolism > tetrahydrofolate (THF) interconversions > bifunctional 5,10-methylene-THF dehydrogenase and 5,10-methenyl-THF cyclohydrolase (6):
- LOC119301309 (bifunctional protein FolD 1, mitochondrial-like)
- LOC119308846 (bifunctional protein FolD 1, mitochondrial-like)
- LOC119314545 (bifunctional protein FolD 4, chloroplastic-like)
- LOC119323390 (bifunctional protein FolD 4, chloroplastic-like)
- LOC119326148 (bifunctional protein FolD 2-like)
- TRIDC1AG017300

Coenzyme metabolism > tetrahydrofolate metabolism > tetrahydrofolate (THF) interconversions > 5,10-methenyl-THF synthetase (2):
TRIDC5AG017910 TRIDC5BG020690

Coenzyme metabolism > tetrahydrofolate metabolism > tetrahydrofolate (THF) interconversions > 5,10-methylene-THF reductase (2):
LOC119303756, LOC119312452

Coenzyme metabolism > tetrahydrofolate metabolism > tetrahydrofolate (THF) interconversions > 5-formyl-THF cycloligase (2):
- TRIDC2BG029230
- TRIDC2AG023940

Identifier: 7.5.7
Parent bin: Coenzyme metabolism > tetrahydrofolate metabolism
Child terms with annotated genes: Coenzyme metabolism > tetrahydrofolate metabolism > tetrahydrofolate (THF) interconversions > 10-formyl-THF synthetase (2); Coenzyme metabolism > tetrahydrofolate metabolism > tetrahydrofolate (THF) interconversions > bifunctional 5,10-methylene-THF dehydrogenase and 5,10-methenyl-THF cyclohydrolase (6); Coenzyme metabolism > tetrahydrofolate metabolism > tetrahydrofolate (THF) interconversions > 5,10-methenyl-THF synthetase (2); Coenzyme metabolism > tetrahydrofolate metabolism > tetrahydrofolate (THF) interconversions > 5,10-methylene-THF reductase (2); Coenzyme metabolism > tetrahydrofolate metabolism > tetrahydrofolate (THF) interconversions > 5-formyl-THF cycloligase (2)
